Pathway: Thiamine metabolism - Gracilibacillus salinarum
KEGG pathway gsm00730
Organism: Gracilibacillus salinarum (Prokaryotes > Bacteria > Bacilli > Gracilibacillus)
Projected from a reference pathway through KEGG orthologs, so not all of it need apply to this organism.
Class: Metabolism > Metabolism of cofactors and vitamins

Thiamine salvage pathway, HMP/HET => TMP (module M00899, complete in this genome)
1. 5-(2-Hydroxyethyl)-4-methylthiazole => 4-Methyl-5-(2-phosphooxyethyl)thiazole. ATP + 5-(2-Hydroxyethyl)-4-methylthiazole <=> ADP + 4-Methyl-5-(2-phosphooxyethyl)thiazole (R04448, EC 2.7.1.50). Catalysed by hydroxyethylthiazole kinase: thiM (MUN87_16160).
2. New starting compound: 4-Amino-5-hydroxymethyl-2-methylpyrimidine => 4-Amino-2-methyl-5-(phosphooxymethyl)pyrimidine. ATP + 4-Amino-5-hydroxymethyl-2-methylpyrimidine <=> ADP + 4-Amino-2-methyl-5-(phosphooxymethyl)pyrimidine (R03471, EC 2.7.1.49). Catalysed by hydroxymethylpyrimidine/phosphomethylpyrimidine kinase: thiD (MUN87_16155).
3. 4-Amino-2-methyl-5-(phosphooxymethyl)pyrimidine => 4-Amino-5-hydroxymethyl-2-methylpyrimidine diphosphate. ATP + 4-Amino-2-methyl-5-(phosphooxymethyl)pyrimidine <=> ADP + 4-Amino-5-hydroxymethyl-2-methylpyrimidine diphosphate (R04509, EC 2.7.4.7). Catalysed by hydroxymethylpyrimidine/phosphomethylpyrimidine kinase: thiD.
4. 4-Amino-5-hydroxymethyl-2-methylpyrimidine diphosphate + 4-Methyl-5-(2-phosphooxyethyl)thiazole => Thiamin monophosphate. 4-Amino-5-hydroxymethyl-2-methylpyrimidine diphosphate + 4-Methyl-5-(2-phosphooxyethyl)thiazole <=> Diphosphate + Thiamin monophosphate (R03223, EC 2.5.1.3). Catalysed by thiamine-phosphate pyrophosphorylase: thiE (MUN87_16165).

Thiamine biosynthesis, prokaryotes, AIR (+ DXP/glycine) => TMP/TPP (module M00895, partly present)
1. Sulfur-carrier protein => Adenylyl-[sulfur-carrier protein]. Sulfur-carrier protein + ATP <=> Adenylyl-[sulfur-carrier protein] + Diphosphate (R07459, EC 2.7.7.73). Catalysed by sulfur carrier protein ThiS adenylyltransferase: MUN87_06875.
2. Adenylyl-[sulfur-carrier protein] => Thiocarboxy-[sulfur-carrier protein]. [Enzyme]-S-sulfanylcysteine + Adenylyl-[sulfur-carrier protein] + Reduced acceptor <=> AMP + Thiocarboxy-[sulfur-carrier protein] + [Enzyme]-cysteine + Acceptor (R07461, EC 2.8.1.4). Catalysed by tRNA uracil 4-sulfurtransferase: thiI (MUN87_05245).
3. New starting compound: Glycine => Iminoglycine. Glycine + Oxygen <=> Iminoglycine + Hydrogen peroxide (R07463, EC 1.4.3.19). Catalysed by glycine oxidase: thiO (MUN87_06890).
4. 1-Deoxy-D-xylulose 5-phosphate + Iminoglycine + Thiocarboxy-[sulfur-carrier protein] => 2-[(2R,5Z)-2-Carboxy-4-methylthiazol-5(2H)-ylidene]ethyl phosphate. 1-Deoxy-D-xylulose 5-phosphate + Iminoglycine + Thiocarboxy-[sulfur-carrier protein] <=> 2-[(2R,5Z)-2-Carboxy-4-methylthiazol-5(2H)-ylidene]ethyl phosphate + Sulfur-carrier protein + 2 H2O (R10247, EC 2.8.1.10). Catalysed by thiazole synthase: MUN87_06880.
5. 2-[(2R,5Z)-2-Carboxy-4-methylthiazol-5(2H)-ylidene]ethyl phosphate <=> 2-(2-Carboxy-4-methylthiazol-5-yl)ethyl phosphate (R09977, EC 5.3.99.10). Catalysed by thiazole tautomerase (transcriptional regulator TenI): MUN87_06895.
6. New starting compound: Aminoimidazole ribotide => 4-Amino-2-methyl-5-(phosphooxymethyl)pyrimidine. Reaction R03472. No gene is listed for this step.
7. 4-Amino-2-methyl-5-(phosphooxymethyl)pyrimidine => 4-Amino-5-hydroxymethyl-2-methylpyrimidine diphosphate. Reaction R04509 (thiD), as in step 3 of module M00899.
8. 4-Amino-5-hydroxymethyl-2-methylpyrimidine diphosphate + 2-(2-Carboxy-4-methylthiazol-5-yl)ethyl phosphate => Thiamin monophosphate. 4-Amino-5-hydroxymethyl-2-methylpyrimidine diphosphate + 2-(2-Carboxy-4-methylthiazol-5-yl)ethyl phosphate <=> Thiamin monophosphate + Diphosphate + CO2 (R10712, EC 2.5.1.3). Catalysed by thiamine-phosphate pyrophosphorylase: thiE.
9. Thiamin monophosphate => Thiamin diphosphate. ATP + Thiamin monophosphate <=> ADP + Thiamin diphosphate (R00617, EC 2.7.4.16). Catalysed by thiamine-monophosphate kinase: thiL (MUN87_16660).

Further reactions
Thiamin monophosphate => Thiamine. Thiamin monophosphate + H2O <=> Thiamine + Orthophosphate (R02135, EC 3.1.3.1, 3.1.3.100). Catalysed by alkaline phosphatase: MUN87_11255, MUN87_13450; ribosome biogenesis GTPase / thiamine phosphate phosphatase: rsgA (MUN87_11020), rsgA (MUN87_01070).
Thiamine => Thiamin diphosphate. ATP + Thiamine <=> AMP + Thiamin diphosphate (R00619, EC 2.7.6.2). Catalysed by thiamine pyrophosphokinase: MUN87_01080.
Thiamin diphosphate => Thiamin monophosphate. Thiamin diphosphate + H2O <=> Thiamin monophosphate + Orthophosphate (R00615, EC 3.6.1.-). Catalysed by ribosome biogenesis GTPase / thiamine phosphate phosphatase: rsgA.
Thiamin diphosphate => Thiamin triphosphate. Thiamin diphosphate + ADP <=> Thiamin triphosphate + AMP (R11319, EC 2.7.4.3). Catalysed by adenylate kinase: MUN87_14460.
Thiamine => 4-Amino-5-hydroxymethyl-2-methylpyrimidine + 5-(2-Hydroxyethyl)-4-methylthiazole. Thiamine + H2O <=> 4-Amino-5-hydroxymethyl-2-methylpyrimidine + 5-(2-Hydroxyethyl)-4-methylthiazole + H+ (R02133, EC 3.5.99.2). Catalysed by thiaminase (transcriptional activator TenA): tenA (MUN87_16150).
4-Amino-5-aminomethyl-2-methylpyrimidine => 4-Amino-5-hydroxymethyl-2-methylpyrimidine. 4-Amino-5-aminomethyl-2-methylpyrimidine + H2O <=> 4-Amino-5-hydroxymethyl-2-methylpyrimidine + Ammonia (R09993, EC 3.5.99.2). Catalysed by thiaminase (transcriptional activator TenA): tenA.
D-Glyceraldehyde 3-phosphate + Pyruvate => 1-Deoxy-D-xylulose 5-phosphate. Pyruvate + D-Glyceraldehyde 3-phosphate <=> 1-Deoxy-D-xylulose 5-phosphate + CO2 (R05636, EC 2.2.1.7). Catalysed by 1-deoxy-D-xylulose-5-phosphate synthase: dxs (MUN87_03415).
[Enzyme]-cysteine + L-Cysteine => [Enzyme]-S-sulfanylcysteine. [Enzyme]-cysteine + L-Cysteine <=> [Enzyme]-S-sulfanylcysteine + L-Alanine (R07460, EC 2.8.1.7). Catalysed by cysteine desulfurase: MUN87_04375, MUN87_05250, MUN87_04215.

Modules complete in this genome
Thiamine salvage pathway, HMP/HET => TMP (M00899)
